Carbohydrate-active enzymes of one genome, by CAZy family (locus or protein name [GenBank protein]).
Glycoside Hydrolases (GH) in 34 proteins; GlycosylTransferases (GT) in 48 proteins; Polysaccharide Lyases (PL) in 3 proteins; Carbohydrate Esterases (CE) in 4 proteins; Auxiliary Activitys (AA) in 1 proteins; Carbohydrate-Binding Modules (CBM) in 13 proteins

GH3 (2): PA96_3322 (BglX) [AHW71803.1]; PA96_1917 (NagZ) [AHW70411.1]
GH13 (3): PA96_2881 [AHW71367.1]; PA96_2882 [AHW71368.1]; PA96_2871 [AHW71357.1]
GH17+GT2 (1): PA96_3893 (NdvB) [AHW72374.1]
GH18+CBM12 (1): PA96_2680 (ChiC) [AHW71166.1]
GH19 (2): PA96_0618 [AHW69112.1]; PA96_2386 [AHW70873.1]
GH23 (3): PA96_2059 [AHW70553.1]; PA96_1177 [AHW69671.1]; PA96_1902 [AHW70396.1]
GH23+CBM50+CBM50+CBM50 (1): PA96_3231 (MltD) [AHW71713.1]
GH37 (1): PA96_2564 (TreA) [AHW71050.1]
GH39 (1): PA96_2743 (PslG) [AHW71229.1]
GH50 (1): PA96_4022 [AHW72503.1]
GH73 (1): PA96_3982 (FlgJ) [AHW72463.1]
GH77 (1): PA96_2870 [AHW71356.1]
GH102 (1): PA96_3834 [AHW72315.1]
GH103 (4): PA96_0933 (Sltb1) [AHW69427.1]; PA96_0941 [AHW69435.1]; PA96_3885 [AHW72366.1]; PA96_4666 (Mltb1) [AHW73145.1]
GH166+CE21 (1): PA96_1858 (PelA) [AHW70352.1]
GH186 (1): PA96_5342 [AHW73820.1]
GHnc (5): PA96_4148 [AHW72629.1]; PA96_2130 [AHW70623.1]; PA96_2750 [AHW71236.1]; PA96_1960 [AHW70454.1]; PA96_0934 [AHW69428.1]
GT1 (1): PA96_1444 (RhlB) [AHW69938.1]
GT2 (10): PA96_4461 (MigA) [AHW72940.1]; PA96_2747 (PslC) [AHW71233.1]; PA96_5080 [AHW73558.1]; PA96_3925 (RhlC) [AHW72406.1]; PA96_5341 (MdoH) [AHW73819.1]; PA96_5264 (WapR) [AHW73742.1]; PA96_1390 (ArnC) [AHW69884.1]; PA96_1402 (Alg8) [AHW69896.1]; PA96_4056 [AHW72537.1]; PA96_3746 (fragment) [AHW72227.1]
GT2+GT2 (1): PA96_3967 [AHW72448.1]
GT4 (19): PA96_2742 (PslH) [AHW71228.1]; PA96_1863 (PelF) [AHW70357.1]; PA96_5730 [AHW74207.1]; PA96_2744 (PslF) [AHW71230.1]; PA96_5722 (WbpZ) [AHW74199.1]; PA96_5723 (WbpY) [AHW74200.1]; PA96_1712 [AHW70206.1]; PA96_5274 (WaaG) [AHW73752.1]; PA96_5268 [AHW73746.1]; PA96_5731 [AHW74208.1]; PA96_4530 [AHW73009.1]; PA96_2741 (PslI) [AHW71227.1]; PA96_1778 (WbpU) [AHW70272.1]; PA96_4322 [AHW72802.1]; PA96_1777 (WbpT) [AHW70271.1]; PA96_3745 (fragment) [AHW72226.1]; PA96_5724 (WbpX) [AHW74201.1]; PA96_3751 [AHW72232.1]; PA96_3747 [AHW72228.1]
GT5 (1): PA96_2868 [AHW71354.1]
GT9 (2): PA96_5275 (WaaC) [AHW73753.1]; PA96_5276 (WaaF) [AHW73754.1]
GT19 (1): PA96_1299 (LpxB) [AHW69793.1]
GT25+GH16 (1): PA96_2374 [AHW70865.1]
GT28 (1): PA96_4634 (MurG) [AHW73113.1]
GT30 (1): PA96_5251 (WaaA) [AHW73729.1]
GT35 (1): PA96_2890 (GlgP) [AHW71376.1]
GT51 (3): PA96_0383 [AHW68877.1]; PA96_5309 (PonA) [AHW73787.1]; PA96_4946 (MrcB) [AHW73424.1]
GT83 (1): PA96_1387 (ArnT) [AHW69881.1]
GT104 (1): PA96_2072 [AHW70566.1]
GT119 (2): PA96_4635 (FtsW) [AHW73114.1]; PA96_0932 (RodA) [AHW69426.1]
GT121 (1): PA96_5263 (WaaL) [AHW73741.1]
PL5 (1): PA96_1396 (AlgL) [AHW69890.1]
PL7 (2): PA96_3889 [AHW72370.1]; PA96_3263 [AHW71744.1]
CE4 (1): PA96_3619 [AHW72100.1]
CE9 (1): PA96_1183 [AHW69677.1]
CE11 (1): PA96_4628 (LpxC) [AHW73107.1]
AA10+CBM73 (1): PA96_4312 (CbpD) [AHW72792.1]
CBM48+GH13 (3): PA96_2880 (GlgB) [AHW71366.1]; PA96_2873 [AHW71359.1]; PA96_2869 [AHW71355.1]
CBM50 (5): PA96_5447 [AHW73924.1]; PA96_5209 (AmiB) [AHW73687.1]; PA96_1319 [AHW69813.1]; PA96_5186 [AHW73664.1]; PA96_0020 [AHW68515.1]
CBMnc+CBM22 (1): PA96_2141 [AHW70634.1]

Name of this entry: Pseudomonas aeruginosa PA96.